Organism: Kushneria sinocarnis. Proteins placed by automatic annotation (unreviewed entries).

Sub-pathway: S-adenosyl-L-methionine from L-methionine
Step 1 of 1: methionine adenosyltransferase (EC 2.5.1.6). Genes: metK (C7446_2817, A0A420WU35), metK (C7446_1780, A0A420WVU8)
  L-methionine + ATP + H2O = S-adenosyl-L-methionine + phosphate + diphosphate [RHEA:21080]

Pathway: S-adenosyl-L-methionine biosynthesis (amino-acid biosynthesis) in Kushneria sinocarnis.
